Cocaine addiction - Equus caballus (horse)
KEGG pathway ecb05030
Organism: Equus caballus (horse) (Eukaryotes > Animals > Mammals > Perissodactyla)
Genes are placed on KEGG's reference pathway by orthology. The organism may not use every step.
Class: Human Diseases > Substance dependence

Drug addiction is a chronic, relapsing disorder in which compulsive drug-seeking and drug-taking behavior persists despite serious negative consequences.There is strong evidence that the dopaminergic system that projects from the ventral tegmental area (VTA) of the midbrain to the nucleus accumbens (NAc), and to other forebrain sites, is the major substrate of reward and reinforcement for both natural rewards and addictive drugs. Cocaine binds strongly to the dopamine-reuptake transporter, preventing the reuptake of dopamine into the nerve terminal. Because of this blocking effect, dopamine remains at high concentrations in the synapse and continues to affect adjacent neurons, producing the characteristic cocaine "high." Activated D1 receptor activates the PKA signaling pathway, and this pathway plays a critical role in mediating the behavioral responses to cocaine administration. Cocaine-induced neuroadaptations, including dopamine depletion, may underlie craving and hedonic dysregulation.

[Interactions and regulation (reference wiring, genes placed by orthology)]
- L-Glutamate activates GRM2/GRM3.
- GRM2/GRM3 activates GNAI1/GNAI3/GNAI2.
- GNAI1/GNAI3/GNAI2 inhibits ADCY5.
- ADCY5 activates 3',5'-Cyclic AMP.
- 3',5'-Cyclic AMP activates PRKACB/PRKACA.
- Dopamine activates DRD1 and DRD2.
- DRD2 activates GNAI1/GNAI3/GNAI2.
- DRD1 activates GNAS/100050675 [GNAS].
- GNAS/100050675 [GNAS] activates ADCY5.
- Cocaine (USP) inhibits SLC6A3.
- PRKACB/PRKACA activates CREB1 group (CREB1, ATF2, ATF4, CREB3L1, CREB3L4, CREB3L3, CREB3L2, CREB3, CREB5, ATF6B).
- CREB1 group induces expression of PDYN and BDNF.
- GPSM1 inhibits GNAI1/GNAI3/GNAI2.
- RGS9 inhibits GNAI1/GNAI3/GNAI2.
- GRIN1 group (GRIN1, GRIN2A, GRIN2B, GRIN2C, GRIN2D, GRIN3A, GRIN3B) binds DLG4.
- CDK5R1 binds CDK5.
- CDK5 activates DLG4 and PPP1R1B by phosphorylation.
- PPP1R1B inhibits PRKACB/PRKACA.
- The complex of JUN + FOSB induces expression of GRIA2, NFKB1/RELA and CDK5.

[Genes]
- MAOA (100033867): amine oxidase [flavin-containing] A [K00274; EC 1.4.3.4]
- MAOB (100033868): amine oxidase [flavin-containing] B [K00274; EC 1.4.3.4]
- TH (100146648): tyrosine 3-monooxygenase [K00501; EC 1.14.16.2]
- DDC (100052557): aromatic-L-amino-acid decarboxylase [K01593; EC 4.1.1.28, 4.1.1.105]
- CDK5 (100063442): cyclin-dependent-like kinase 5 [K02090; EC 2.7.11.22]
- NFKB1 (100067894): nuclear factor NF-kappa-B p105 subunit isoform X4 [K02580]
- DRD1 (100058846): D(1A) dopamine receptor [K04144]
- DRD2 (100062195): D(2) dopamine receptor isoform X1 [K04145]
- PRKACB (100052828): cAMP-dependent protein kinase catalytic subunit beta isoform X1 [K04345; EC 2.7.11.11]
- PRKACA (100064302): cAMP-dependent protein kinase catalytic subunit alpha isoform X3 [K04345; EC 2.7.11.11]
- BDNF (100009689): brain-derived neurotrophic factor precursor [K04355]
- ATF4 (100070334): cyclic AMP-dependent transcription factor ATF-4 [K04374]
- JUN (100067469): transcription factor AP-1 [K04448]
- ATF2 (100053304): cyclic AMP-dependent transcription factor ATF-2 isoform X1 [K04450]
- GRM2 (100052178): metabotropic glutamate receptor 2 [K04605]
- GRM3 (100049918): metabotropic glutamate receptor 3 [K04606]
- GNAI1 (100055673): guanine nucleotide-binding protein G(i) subunit alpha-1 [K04630]
- GNAI3 (100058238): guanine nucleotide-binding protein G(k) subunit alpha [K04630]
- GNAI2 (100062085): guanine nucleotide-binding protein G(i) subunit alpha-2 [K04630]
- 100050675: neuroendocrine secretory protein 55 [K04632]
- GNAS (100056464): guanine nucleotide-binding protein G(s) subunit alpha isoform X1 [K04632]
- RELA (100057483): transcription factor p65 [K04735]
- SLC6A3 (100054747): sodium-dependent dopamine transporter [K05036]
- GRIA2 (100069331): glutamate receptor 2 isoform 1 precursor [K05198]
- GRIN1 (100059861): glutamate receptor ionotropic, NMDA 1 isoform X1 [K05208]
- GRIN2A (100051329): glutamate receptor ionotropic, NMDA 2A isoform X1 [K05209]
- GRIN2B (100063746): glutamate receptor ionotropic, NMDA 2B [K05210]
- GRIN2C (100052410): glutamate receptor ionotropic, NMDA 2C isoform X1 [K05211]
- GRIN2D (102148904): glutamate receptor ionotropic, NMDA 2D [K05212]
- GRIN3A (100062954): glutamate receptor ionotropic, NMDA 3A [K05213]
- GRIN3B (111774159): glutamate receptor ionotropic, NMDA 3B [K05214]
- CREB1 (100066388): cyclic AMP-responsive element-binding protein 1 [K05870]
- ADCY5 (100070498): adenylate cyclase type 5 [K08045; EC 4.6.1.1]
- SLC18A1 (100055485): chromaffin granule amine transporter isoform X1 [K08155]
- SLC18A2 (100058805): synaptic vesicular amine transporter [K08155]
- FOSB (100065680): protein fosB isoform X1 [K09029]
- CREB5 (100054803): cyclic AMP-responsive element-binding protein 5 isoform X1 [K09047]
- CREB3L1 (100057002): cyclic AMP-responsive element-binding protein 3-like protein 1 isoform X1 [K09048]
- CREB3L4 (100062307): cyclic AMP-responsive element-binding protein 3-like protein 4 isoform X1 [K09048]
- CREB3L3 (100063153): cyclic AMP-responsive element-binding protein 3-like protein 3 [K09048]
- CREB3L2 (100064828): cyclic AMP-responsive element-binding protein 3-like protein 2 [K09048]
- CREB3 (100067794): LOW QUALITY PROTEIN: cyclic AMP-responsive element-binding protein 3 [K09048]
- ATF6B (100059348): cyclic AMP-dependent transcription factor ATF-6 beta isoform X1 [K09049]
- CDK5R1 (100071764): cyclin-dependent kinase 5 activator 1 [K11716]
- DLG4 (100061544): disks large homolog 4 isoform X8 [K11828]
- RGS9 (100053338): regulator of G-protein signaling 9 [K13765]
- PPP1R1B (100068204): protein phosphatase 1 regulatory subunit 1B isoform X2 [K15494]
- GPSM1 (100066325): G-protein signaling modulator 1 [K15839]
- PDYN (100053108): proenkephalin-B [K15840]
